Thiamine metabolism - Methylotenera versatilis
KEGG pathway meh00730
Organism: Methylotenera versatilis (Prokaryotes > Bacteria > Betaproteobacteria > Methylotenera)
The steps and any description are KEGG's general ones. This genome's genes are matched to them by orthology.
Class: Metabolism > Metabolism of cofactors and vitamins

[Thiamine biosynthesis, prokaryotes, AIR (+ DXP/glycine) => TMP/TPP (module M00895, partly present)]
Step 1: Sulfur-carrier protein => Adenylyl-[sulfur-carrier protein]. Reaction R07459. No gene is listed for this step.
Step 2: Adenylyl-[sulfur-carrier protein] => Thiocarboxy-[sulfur-carrier protein]. Reaction R07461. No gene is listed for this step.
Step 3: New starting compound: Glycine => Iminoglycine. Glycine + Oxygen <=> Iminoglycine + Hydrogen peroxide (R07463, EC 1.4.3.19). Catalysed by glycine oxidase: M301_0237.
Step 4: 1-Deoxy-D-xylulose 5-phosphate + Iminoglycine + Thiocarboxy-[sulfur-carrier protein] => 2-[(2R,5Z)-2-Carboxy-4-methylthiazol-5(2H)-ylidene]ethyl phosphate. 1-Deoxy-D-xylulose 5-phosphate + Iminoglycine + Thiocarboxy-[sulfur-carrier protein] <=> 2-[(2R,5Z)-2-Carboxy-4-methylthiazol-5(2H)-ylidene]ethyl phosphate + Sulfur-carrier protein + 2 H2O (R10247, EC 2.8.1.10). Catalysed by thiazole synthase: M301_2654.
Step 5: 2-[(2R,5Z)-2-Carboxy-4-methylthiazol-5(2H)-ylidene]ethyl phosphate => 2-(2-Carboxy-4-methylthiazol-5-yl)ethyl phosphate. Reaction R09977. No gene is listed for this step.
Step 6: New starting compound: Aminoimidazole ribotide => 4-Amino-2-methyl-5-(phosphooxymethyl)pyrimidine. Aminoimidazole ribotide + S-Adenosyl-L-methionine <=> 4-Amino-2-methyl-5-(phosphooxymethyl)pyrimidine + 5'-Deoxyadenosine + L-Methionine + Formate + CO (R03472, EC 4.1.99.17). Catalysed by phosphomethylpyrimidine synthase: M301_2739.
Step 7: 4-Amino-2-methyl-5-(phosphooxymethyl)pyrimidine => 4-Amino-5-hydroxymethyl-2-methylpyrimidine diphosphate. ATP + 4-Amino-2-methyl-5-(phosphooxymethyl)pyrimidine <=> ADP + 4-Amino-5-hydroxymethyl-2-methylpyrimidine diphosphate (R04509, EC 2.7.4.7). Catalysed by hydroxymethylpyrimidine/phosphomethylpyrimidine kinase: M301_2768.
Step 8: 4-Amino-5-hydroxymethyl-2-methylpyrimidine diphosphate + 2-(2-Carboxy-4-methylthiazol-5-yl)ethyl phosphate => Thiamin monophosphate. 4-Amino-5-hydroxymethyl-2-methylpyrimidine diphosphate + 2-(2-Carboxy-4-methylthiazol-5-yl)ethyl phosphate <=> Thiamin monophosphate + Diphosphate + CO2 (R10712, EC 2.5.1.3). Catalysed by thiamine-phosphate pyrophosphorylase: M301_2767.
Step 9: Thiamin monophosphate => Thiamin diphosphate. ATP + Thiamin monophosphate <=> ADP + Thiamin diphosphate (R00617, EC 2.7.4.16). Catalysed by thiamine-monophosphate kinase: M301_2175.

[Thiamine salvage pathway, HMP/HET => TMP (module M00899, partly present)]
Step 1: 5-(2-Hydroxyethyl)-4-methylthiazole => 4-Methyl-5-(2-phosphooxyethyl)thiazole. Reaction R04448. No gene is listed for this step.
Step 2: New starting compound: 4-Amino-5-hydroxymethyl-2-methylpyrimidine => 4-Amino-2-methyl-5-(phosphooxymethyl)pyrimidine. ATP + 4-Amino-5-hydroxymethyl-2-methylpyrimidine <=> ADP + 4-Amino-2-methyl-5-(phosphooxymethyl)pyrimidine (R03471, EC 2.7.1.49). Catalysed by hydroxymethylpyrimidine/phosphomethylpyrimidine kinase: M301_2768.
Step 3: 4-Amino-2-methyl-5-(phosphooxymethyl)pyrimidine => 4-Amino-5-hydroxymethyl-2-methylpyrimidine diphosphate. Reaction R04509 (M301_2768), as in step 7 of module M00895.
Step 4: 4-Amino-5-hydroxymethyl-2-methylpyrimidine diphosphate + 4-Methyl-5-(2-phosphooxyethyl)thiazole => Thiamin monophosphate. 4-Amino-5-hydroxymethyl-2-methylpyrimidine diphosphate + 4-Methyl-5-(2-phosphooxyethyl)thiazole <=> Diphosphate + Thiamin monophosphate (R03223, EC 2.5.1.3). Catalysed by thiamine-phosphate pyrophosphorylase: M301_2767.

[Further reactions]
Thiamin monophosphate => Thiamine. Thiamin monophosphate + H2O <=> Thiamine + Orthophosphate (R02135, EC 3.1.3.1, 3.1.3.100). Catalysed by alkaline phosphatase: M301_0766; ribosome biogenesis GTPase / thiamine phosphate phosphatase: M301_1515.
Thiamin diphosphate => Thiamin monophosphate. Thiamin diphosphate + H2O <=> Thiamin monophosphate + Orthophosphate (R00615, EC 3.6.1.-). Catalysed by ribosome biogenesis GTPase / thiamine phosphate phosphatase: M301_1515.
Thiamin diphosphate => Thiamin triphosphate. Thiamin diphosphate + ADP <=> Thiamin triphosphate + AMP (R11319, EC 2.7.4.3). Catalysed by adenylate kinase: M301_0591.
D-Glyceraldehyde 3-phosphate + Pyruvate => 1-Deoxy-D-xylulose 5-phosphate. Pyruvate + D-Glyceraldehyde 3-phosphate <=> 1-Deoxy-D-xylulose 5-phosphate + CO2 (R05636, EC 2.2.1.7). Catalysed by 1-deoxy-D-xylulose-5-phosphate synthase: M301_0616.
[Enzyme]-cysteine + L-Cysteine => [Enzyme]-S-sulfanylcysteine. [Enzyme]-cysteine + L-Cysteine <=> [Enzyme]-S-sulfanylcysteine + L-Alanine (R07460, EC 2.8.1.7). Catalysed by cysteine desulfurase: M301_1970, M301_1971.
